L-threonine degradation via oxydo-reductase pathway in Tenacibaculum todarodis

Class: Amino-acid degradation. Proteins placed by automatic annotation (unreviewed entries).

Sub-pathway: glycine from L-threonine
Step 2 of 2: glycine C-acetyltransferase (EC 2.3.1.29). Genes: kbl (LPB136_10200, A0A1L3JKT3)
  glycine + acetyl-CoA = (2S)-2-amino-3-oxobutanoate + CoA [RHEA:20736]
